Organism: Homo sapiens
Evidence: text mining, prediction, high-throughput screens or automatic expansion of pathway diagrams; not curated as such by hand

Text-mined or predicted regulation:
1. Transcription factors without a cited paper, each regulates transcription of [this gene product]: ZNF263 [ENCODE]

Target: hsa-miR-125a-3p
Identifier: MIMAT0004602